RNA biosynthesis > transcriptional regulation > GRF-GIF transcription factor complex > cofactor component GIF
Chenopodium quinoa, MapMan bin assignment (PLAZA 5.0)

Identifier: 15.5.50.2
Parent bin: RNA biosynthesis > transcriptional regulation > GRF-GIF transcription factor complex

Genes assigned to this bin (10):
AUR62001062, AUR62004547, AUR62004889, AUR62006021, AUR62020308, AUR62022230, AUR62022661, AUR62025775, AUR62036945, LOC110738887
